RNA biosynthesis > RNA polymerase III-dependent transcription > TFIIIe transcription factor complex > component RPC34
Pisum sativum, MapMan bin assignment (PLAZA 5.0)

Identifier: 15.4.5.2
Parent bin: RNA biosynthesis > RNA polymerase III-dependent transcription > TFIIIe transcription factor complex

Genes assigned to this bin (1):
- Psat4g001640
